Organism: Sus scrofa. Proteins placed by automatic annotation (unreviewed entries).

Sub-pathway: L-citrulline from L-ornithine and carbamoyl phosphate
Step 1 of 1: ornithine carbamoyltransferase (EC 2.1.3.3). Genes: OTC (F1RXQ9)
  carbamoyl phosphate + L-ornithine = L-citrulline + phosphate + H(+) [RHEA:19513]

Sub-pathway: (N(omega)-L-arginino)succinate from L-aspartate and L-citrulline
Step 1 of 1: argininosuccinate synthase (EC 6.3.4.5). Genes: ASS1 (F1S0X9)
  L-citrulline + L-aspartate + ATP = 2-(N(omega)-L-arginino)succinate + AMP + diphosphate + H(+) [RHEA:10932]

Sub-pathway: L-arginine and fumarate from (N(omega)-L-arginino)succinate
Step 1 of 1: argininosuccinate lyase (EC 4.3.2.1). Genes: ASL (F1RJH8)
  2-(N(omega)-L-arginino)succinate = fumarate + L-arginine [RHEA:24020]

Sub-pathway: L-ornithine and urea from L-arginine
Step 1 of 1: arginase (EC 3.5.3.1). Genes: ARG2 (F1SA26), ARG1 (A0A5S8LD81)
  L-arginine + H2O = urea + L-ornithine [RHEA:20569]

Pathway: urea cycle (nitrogen metabolism) in Sus scrofa.
